Organism: Anaerosporobacter mobilis DSM 15930. Proteins placed by automatic annotation (unreviewed entries).

Member: cysteine desulfurase (EC 2.8.1.7). Genes: iscS (SAMN02746066_02334, A0A1M7JJR8)
  (sulfur carrier)-H + L-cysteine = (sulfur carrier)-SH + L-alanine [RHEA:43892]

Pathway: iron-sulfur cluster biosynthesis (cofactor biosynthesis) in Anaerosporobacter mobilis DSM 15930.
